1,4-dihydroxy-2-naphthoate biosynthesis in Haloterrigena alkaliphila

Class: Quinol/quinone metabolism. Proteins placed by automatic annotation (unreviewed entries).

Sub-pathway: 1,4-dihydroxy-2-naphthoate from chorismate
Step 2 of 7: 2-succinyl-5-enolpyruvyl-6-hydroxy-3-cyclohexene-1-carboxylic-acid synthase (EC 2.2.1.9). Genes: menD (J0X25_15655, A0A8A2VDQ2)
  isochorismate + 2-oxoglutarate + H(+) = 5-enolpyruvoyl-6-hydroxy-2-succinyl-cyclohex-3-ene-1-carboxylate + CO2 [RHEA:25593]
Step 4 of 7: o-succinylbenzoate synthase (EC 4.2.1.113). Genes: menC (J0X25_15615, A0A8A2VDL5)
  (1R,6R)-6-hydroxy-2-succinyl-cyclohexa-2,4-diene-1-carboxylate = 2-succinylbenzoate + H2O [RHEA:10196]
Step 6 of 7: 1,4-dihydroxy-2-naphthoyl-CoA synthase (EC 4.1.3.36). Genes: menB (J0X25_15640, A0A8A2VEH1)
  2-succinylbenzoyl-CoA + H(+) = 1,4-dihydroxy-2-naphthoyl-CoA + H2O [RHEA:26562]
